Organism: Litoreibacter ponti. Proteins placed by automatic annotation (unreviewed entries).

Sub-pathway: (S)-dihydroorotate from bicarbonate
Step 1 of 3: carbamoyl-phosphate synthase (glutamine-hydrolyzing) (EC 6.3.5.5); glutaminase (EC 3.5.1.2). Genes: carA (C8N43_1015, A0A2T6BJX5)
  hydrogencarbonate + L-glutamine + 2 ATP + H2O = carbamoyl phosphate + L-glutamate + 2 ADP + phosphate + 2 H(+) [RHEA:18633]
  L-glutamine + H2O = L-glutamate + NH4(+) [RHEA:15889]
Step 1 of 3: carbamoyl-phosphate synthase (glutamine-hydrolyzing) (EC 6.3.5.5); carbamoyl-phosphate synthase (ammonia) (EC 6.3.4.16). Genes: carB (C8N43_1725, A0A2T6BLV2)
  hydrogencarbonate + L-glutamine + 2 ATP + H2O = carbamoyl phosphate + L-glutamate + 2 ADP + phosphate + 2 H(+) [RHEA:18633]
  hydrogencarbonate + NH4(+) + 2 ATP = carbamoyl phosphate + 2 ADP + phosphate + 2 H(+) [RHEA:18029]
Step 2 of 3: aspartate carbamoyltransferase (EC 2.1.3.2). Genes: pyrB (C8N43_3740, A0A2T6BFT9)
  carbamoyl phosphate + L-aspartate = N-carbamoyl-L-aspartate + phosphate + H(+) [RHEA:20013]
Step 3 of 3: dihydroorotase (EC 3.5.2.3). Genes: pyrC (C8N43_0272, A0A2T6BHT7)
  (S)-dihydroorotate + H2O = N-carbamoyl-L-aspartate + H(+) [RHEA:24296]

Sub-pathway: orotate from (S)-dihydroorotate (quinone route)
Step 1 of 1: dihydroorotate dehydrogenase (quinone) (EC 1.3.5.2). Genes: C8N43_1776 (A0A2T6BM07)
  (S)-dihydroorotate + a quinone = orotate + a quinol [RHEA:30187]

Sub-pathway: UMP from orotate
Step 1 of 2: orotate phosphoribosyltransferase (EC 2.4.2.10). Genes: pyrE (C8N43_0271, A0A2T6BHV4)
  orotidine 5'-phosphate + diphosphate = orotate + 5-phospho-alpha-D-ribose 1-diphosphate [RHEA:10380]
Step 2 of 2: orotidine-5'-phosphate decarboxylase (EC 4.1.1.23). Genes: C8N43_3807 (A0A2T6BFY5)
  orotidine 5'-phosphate + H(+) = UMP + CO2 [RHEA:11596]

Pathway: UMP biosynthesis via de novo pathway (pyrimidine metabolism) in Litoreibacter ponti.
